Disease: common variable immunodeficiency 4
Species: Mus musculus
Database: Rat Genome Database disease ontology annotations
Description: A common variable immunodeficiency that has material basis in homozygous mutation in the BAFFR gene (TNFRSF13C), which encodes the B-cell activating factor receptor, on chromosome 22q13.
Identifier: DOID:0081147
Synonyms: ANTIBODY DEFICIENCY DUE TO BAFFR DEFECT; CVID4
Parent terms: is a autosomal recessive disease; is a common variable immunodeficiency
Evidence codes: ISO sequence orthology

Genes annotated directly (1):
- Tnfrsf13c (tumor necrosis factor receptor superfamily, member 13c): ISO from OMIM; ISO from ClinVar PMID:17576681
